IL10: predicted functional interactions
Reactome functional interaction network. Organism: Homo sapiens.

IL10 has a predicted functional interaction (classifier score) with TLR4 (0.89).